L-phenylalanine degradation in Mangrovimonas spongiae

Class: Amino-acid degradation. Proteins placed by automatic annotation (unreviewed entries).

Other members. Genes: fahA (EJA19_12250, A0A428JVU6)
